XMP biosynthesis via de novo pathway in Vagococcus fessus

Class: Purine metabolism. Proteins placed by automatic annotation (unreviewed entries).

Sub-pathway: XMP from IMP
Step 1 of 1: IMP dehydrogenase (EC 1.1.1.205). Genes: guaB (CBF31_08245, A0A430A975)
  IMP + NAD(+) + H2O = XMP + NADH + H(+) [RHEA:11708]
